One subsystem of 196024.108 (emmamglass/ProbioticsAndWomensHealth), a genome-scale metabolic model of Aeromonas dhakensis: 20 reactions and 10 genes.
The model file names no subsystems; reactions are grouped by the subsystem or pathway that their identifiers have in BiGG, VMH, KEGG or MetaCyc, so a group may be only a fragment of its pathway.
The model names genes by KEGG entries, such as ahd:AI20_09410. These are probably homologs, not this organism's own genes.

1. (3R)-3-Hydroxyacyl-CoA:NADP+ oxidoreductase, EC 1.1.1.330, 1.1.1.36
   (R)-3-Hydroxyacyl-CoA + NADP <-> 3-Oxoacyl-CoA + NADPH + H+  (cytosol)
   Genes: ahd:AI20_09410

2. Enoyl-Coa Hydratase (C10:0), EC 4.2.1.17, 4.2.1.74
   (S)-Hydroxydecanoyl-CoA <-> (2E)-Decenoyl-CoA + H2O  (cytosol)
   Genes: asoc:CB4_02579 or dex:HWD60_13890 or adh:CK627_14555 or ahd:AI20_18810 or ebt:EBL_c16610

3. (3S)-3-Hydroxyacyl-CoA hydro-lyase, EC 4.2.1.-, 4.2.1.134, 4.2.1.17
   (S)-3-Hydroxyacyl-CoA <-> H2O + trans-2-Enoyl-CoA  (cytosol)
   Genes: dex:HWD60_13890

4. 3-Hydroxyacyl-Coa Dehydrogenase (C12:0), EC 1.1.1.211, 1.1.1.35
   3-Oxododecanoyl-CoA + NADH + H+ <-> NAD + (S)-3-Hydroxydodecanoyl-CoA  (cytosol)
   Genes: adh:CK627_14555 or ahd:AI20_18810

5. Enoyl-Coa Hydratase (C12:0), EC 4.2.1.17, 4.2.1.74
   (S)-3-Hydroxydodecanoyl-CoA <-> (2E)-Dodecenoyl-CoA + H2O  (cytosol)
   Genes: asoc:CB4_02579 or dex:HWD60_13890 or adh:CK627_14555 or ahd:AI20_18810 or ebt:EBL_c16610

6. 3-Hydroxyacyl-Coa Dehydrogenase (C14:0), EC 1.1.1.211, 1.1.1.35
   3-Oxotetradecanoyl-CoA + NADH + H+ <-> NAD + (S)-3-Hydroxytetradecanoyl-CoA  (cytosol)
   Genes: adh:CK627_14555 or ahd:AI20_18810

7. Enoyl-Coa Hydratase (C14:0), EC 4.2.1.17, 4.2.1.74
   (S)-3-Hydroxytetradecanoyl-CoA <-> (2E)-Tetradecenoyl-CoA + H2O  (cytosol)
   Genes: asoc:CB4_02579 or dex:HWD60_13890 or adh:CK627_14555 or ahd:AI20_18810 or ebt:EBL_c16610

8. 3-Hydroxyacyl-Coa Dehydrogenase (C16:0), EC 1.1.1.211, 1.1.1.35
   3-Oxopalmitoyl-CoA + NADH + H+ <-> NAD + (S)-3-Hydroxyhexadecanoyl-CoA  (cytosol)
   Genes: adh:CK627_14555 or ahd:AI20_18810

9. Enoyl-Coa Hydratase (C16:0), EC 4.2.1.17, 4.2.1.74
   (S)-3-Hydroxyhexadecanoyl-CoA <-> (2E)-Hexadecenoyl-CoA + H2O  (cytosol)
   Genes: asoc:CB4_02579 or dex:HWD60_13890 or adh:CK627_14555 or ahd:AI20_18810 or ebt:EBL_c16610

10. 3-ketoacyl-CoA thiolase, EC 2.3.1.16
   CoA + 3-Oxododecanoyl-CoA <-> Decanoyl-CoA + Acetyl-CoA  (cytosol)
   Genes: ahd:AI20_07805 or adh:CK627_04440

11. Acetyl-Coa C-Acyltransferase, Putative / 3-Ketoacyl-Coa Thiolase, Putative, EC 2.3.1.16, 2.3.1.9
   Acetyl-CoA + Butyryl-CoA <-> 3-Oxohexanoyl-CoA + CoA  (cytosol)
   Genes: ahd:AI20_07745 or ahd:AI20_07805 or adh:CK627_04440

12. 3-Hydroxyacyl-Coa Dehydrogenase (C6:0), EC 1.1.1.211, 1.1.1.35
   NADH + H+ + 3-Oxohexanoyl-CoA <-> NAD + (S)-Hydroxyhexanoyl-CoA  (cytosol)
   Genes: adh:CK627_14555 or ahd:AI20_18810

13. Enoyl-Coa Hydratase (C6:0), EC 4.2.1.-, 4.2.1.17, 4.2.1.74
   (S)-Hydroxyhexanoyl-CoA <-> (2E)-Hexenoyl-CoA + H2O  (cytosol)
   Genes: asoc:CB4_02579 or dex:HWD60_13890 or adh:CK627_14555 or ahd:AI20_18810 or ebt:EBL_c16610

14. 3-ketoacyl-CoA thiolase, EC 2.3.1.155, 2.3.1.16
   CoA + 3-Oxopalmitoyl-CoA <-> Myristoyl-CoA + Acetyl-CoA  (cytosol)
   Genes: ahd:AI20_07805 or adh:CK627_04440

15. Acetyl-Coa C-Acyltransferase, Putative / 3-Ketoacyl-Coa Thiolase, Putative, EC 2.3.1.16
   Acetyl-CoA + Hexanoyl-CoA <-> CoA + 3-Oxooctanoyl-CoA  (cytosol)
   Genes: ahd:AI20_07805 or adh:CK627_04440

16. 3-Hydroxyacyl-Coa Dehydrogenase (C8:0), EC 1.1.1.211, 1.1.1.35
   3-Oxooctanoyl-CoA + NADH + H+ <-> NAD + (S)-Hydroxyoctanoyl-CoA  (cytosol)
   Genes: adh:CK627_14555 or ahd:AI20_18810

17. Enoyl-Coa Hydratase (C8:0), EC 4.2.1.17, 4.2.1.74
   (S)-Hydroxyoctanoyl-CoA <-> (2E)-Octenoyl-CoA + H2O  (cytosol)
   Genes: asoc:CB4_02579 or dex:HWD60_13890 or adh:CK627_14555 or ahd:AI20_18810 or ebt:EBL_c16610

18. 3-ketoacyl-CoA thiolase, EC 2.3.1.16
   CoA + 3-Oxotetradecanoyl-CoA <-> Lauroyl-CoA + Acetyl-CoA  (cytosol)
   Genes: ahd:AI20_07805 or adh:CK627_04440

19. 3-ketoacyl-CoA thiolase, EC 2.3.1.16
   3-Oxodecanoyl-CoA + CoA <-> Octanoyl-CoA + Acetyl-CoA  (cytosol)
   Genes: ahd:AI20_07805 or adh:CK627_04440

20. Palmitoyl-Coa Deacylase, EC 3.1.2.2, 3.1.2.22
   H2O + Palmitoyl-CoA -> CoA + H+ + Palmitate  (cytosol)
   Genes: caa:Caka_0676

Subsystem: Fatty acid elongation